# Lysosome - Streptomyces tsukubensis
KEGG pathway stsu04142
Organism: Streptomyces tsukubensis (Prokaryotes > Bacteria > Actinomycetota > Streptomyces)
Projected from a reference pathway through KEGG orthologs, so not all of it need apply to this organism.
Only part of this genome's gene assignments is listed here.
Class: Cellular Processes > Transport and catabolism

Lysosomes are membrane-delimited organelles in animal cells serving as the cell's main digestive compartment to which all sorts of macromolecules are delivered for degradation. They contain more than 40 hydrolases in an acidic environment (pH of about 5). After synthesis in the ER, lysosomal enzymes are decorated with mannose-6-phosphate residues, which are recognized by mannose-6-phosphate receptors in the trans-Golgi network. They are packaged into clathrin-coated vesicles and are transported to late endosomes. Substances for digestion are acquired by the lysosomes via a series of processes including endocytosis, phagocytosis, and autophagy.

Genes:
  B7R87_09575: hyaluronidase [K01197; EC 3.2.1.35]
  B7R87_10725: beta-N-acetylhexosaminidase [K12373; EC 3.2.1.52]
  B7R87_21100: beta-N-acetylglucosaminidase [K12373; EC 3.2.1.52]
